# Photosynthesis > photophosphorylation > photosystem I > PS-I complex > component PsaJ

Organism: Oryza sativa ssp. japonica
Source: MapMan bin assignment (PLAZA 5.0)

Genes assigned to this bin (1):
- Os04g0519975

Identifier: 1.1.4.2.10
Parent bin: Photosynthesis > photophosphorylation > photosystem I > PS-I complex
